Coenzyme metabolism > thiamine pyrophosphate biosynthesis > thiazole biosynthesis
Chara braunii, MapMan bin assignment (PLAZA 5.0)

Identifier: 7.2.2
Parent bin: Coenzyme metabolism > thiamine pyrophosphate biosynthesis
Child terms with annotated genes: Coenzyme metabolism > thiamine pyrophosphate biosynthesis > thiazole biosynthesis > biosynthetic protein (Thi4) (1)

Coenzyme metabolism > thiamine pyrophosphate biosynthesis > thiazole biosynthesis > biosynthetic protein (Thi4) (1):
THI1
